Chorismate biosynthesis in Natrialba hulunbeirensis JCM 10989

Class: Metabolic intermediate biosynthesis. Proteins placed by automatic annotation (unreviewed entries).

Sub-pathway: chorismate from D-erythrose 4-phosphate and phosphoenolpyruvate
Step 3 of 7: 3-dehydroquinate dehydratase (EC 4.2.1.10). Genes: aroD (C483_13628, L9ZSZ6)
  3-dehydroquinate = 3-dehydroshikimate + H2O [RHEA:21096]
Step 4 of 7: shikimate dehydrogenase (NADP(+)) (EC 1.1.1.25). Genes: aroE (C483_13708, L9ZU35)
  shikimate + NADP(+) = 3-dehydroshikimate + NADPH + H(+) [RHEA:17737]
Step 5 of 7: shikimate kinase (EC 2.7.1.71). Genes: aroK (C483_18283, L9ZQN4)
  shikimate + ATP = 3-phosphoshikimate + ADP + H(+) [RHEA:13121]
Step 6 of 7: 3-phosphoshikimate 1-carboxyvinyltransferase (EC 2.5.1.19). Genes: aroA (C483_15736, L9ZNU3)
  3-phosphoshikimate + phosphoenolpyruvate = 5-O-(1-carboxyvinyl)-3-phosphoshikimate + phosphate [RHEA:21256]
Step 7 of 7: chorismate synthase (EC 4.2.3.5). Genes: aroC (C483_15751, L9ZSM7)
  5-O-(1-carboxyvinyl)-3-phosphoshikimate = chorismate + phosphate [RHEA:21020]
